Organism: Alloalcanivorax dieselolei B5. Proteins placed by automatic annotation (unreviewed entries).

Sub-pathway: (R,R)-butane-2,3-diol from pyruvate
Step 2 of 3: acetolactate decarboxylase (EC 4.1.1.5). Genes: B5T_01792 (K0C968)
  (2S)-2-acetolactate + H(+) = (R)-acetoin + CO2 [RHEA:21580]

Pathway: (R,R)-butane-2,3-diol biosynthesis (polyol metabolism) in Alloalcanivorax dieselolei B5.
